Pathway: Peptidoglycan biosynthesis - Sulfitobacter rhodophyticola
KEGG pathway srhd00550
Organism: Sulfitobacter rhodophyticola (Prokaryotes > Bacteria > Alphaproteobacteria > Sulfitobacter)
The steps and any description are KEGG's general ones. This genome's genes are matched to them by orthology.
Only part of this genome's gene assignments is listed here.
Class: Metabolism > Glycan biosynthesis and metabolism

[Reactions]
* UDP-N-acetyl-alpha-D-glucosamine => UDP-N-acetyl-3-(1-carboxyvinyl)-D-glucosamine. Phosphoenolpyruvate + UDP-N-acetyl-alpha-D-glucosamine <=> UDP-N-acetyl-3-(1-carboxyvinyl)-D-glucosamine + Orthophosphate (R00660, EC 2.5.1.7). Catalysed by UDP-N-acetylglucosamine 1-carboxyvinyltransferase: murA (AB4X18_18360).

[Other genes on the map]
* rodA (AB4X18_11855): peptidoglycan glycosyltransferase [K05837; EC 2.4.99.28]
